O-Antigen nucleotide sugar biosynthesis - Hahella sp. KA22
KEGG pathway hahe00541
Organism: Hahella sp. KA22 (Prokaryotes > Bacteria > other Gammaproteobacteria > Hahella)
Genes are placed on KEGG's reference pathway by orthology. The organism may not use every step.
Only part of this genome's gene assignments is listed here.
Class: Metabolism > Glycan biosynthesis and metabolism

ADP-LDmanHep biosynthesis, sedoheptulose-7P => ADP-LDmanHep (module M00064, partly present):
1. Sedoheptulose 7-phosphate <=> D-glycero-beta-D-manno-Heptose 7-phosphate (R05645, EC 5.3.1.28). Catalysed by D-sedoheptulose 7-phosphate isomerase: ENC22_21575.
2. D-glycero-beta-D-manno-Heptose 7-phosphate => D-glycero-beta-D-manno-Heptose 1,7-bisphosphate. ATP + D-glycero-beta-D-manno-Heptose 7-phosphate <=> ADP + D-glycero-beta-D-manno-Heptose 1,7-bisphosphate (R05646, EC 2.7.1.167). Catalysed by D-beta-D-heptose 7-phosphate kinase / D-beta-D-heptose 1-phosphate adenosyltransferase: hldE (ENC22_25350).
3. D-glycero-beta-D-manno-Heptose 1,7-bisphosphate => D-glycero-beta-D-manno-Heptose 1-phosphate. D-glycero-beta-D-manno-Heptose 1,7-bisphosphate + H2O <=> D-glycero-beta-D-manno-Heptose 1-phosphate + Orthophosphate (R05647, EC 3.1.3.82). Catalysed by D-glycero-D-manno-heptose 1,7-bisphosphate phosphatase: ENC22_00110.
4. D-glycero-beta-D-manno-Heptose 1-phosphate => ADP-D-glycero-beta-D-manno-heptose. ATP + D-glycero-beta-D-manno-Heptose 1-phosphate <=> Diphosphate + ADP-D-glycero-beta-D-manno-heptose (R05644, EC 2.7.7.70). Catalysed by D-beta-D-heptose 7-phosphate kinase / D-beta-D-heptose 1-phosphate adenosyltransferase: hldE.
5. ADP-D-glycero-beta-D-manno-heptose => ADP-L-glycero-beta-D-manno-heptose. Reaction R05176.

GDP-DDmanHep biosynthesis, sedoheptulose-7P => GDP-DDmanHep (module M01028, partly present):
1. Sedoheptulose 7-phosphate <=> D-glycero-alpha-D-manno-Heptose 7-phosphate (R09769, EC 5.3.1.28). Catalysed by D-sedoheptulose 7-phosphate isomerase: ENC22_21575.
2. D-glycero-alpha-D-manno-Heptose 7-phosphate => D-glycero-alpha-D-manno-Heptose 1,7-bisphosphate. D-glycero-alpha-D-manno-Heptose 7-phosphate + ATP <=> D-glycero-alpha-D-manno-Heptose 1,7-bisphosphate + ADP (R09770, EC 2.7.1.168). Catalysed by D-glycero-alpha-D-manno-heptose-7-phosphate kinase: ENC22_26595.
3. D-glycero-alpha-D-manno-Heptose 1,7-bisphosphate => D-glycero-alpha-D-manno-Heptose 1-phosphate. D-glycero-alpha-D-manno-Heptose 1,7-bisphosphate + H2O <=> D-glycero-alpha-D-manno-Heptose 1-phosphate + Orthophosphate (R09771, EC 3.1.3.83). Catalysed by D-glycero-D-manno-heptose 1,7-bisphosphate phosphatase: ENC22_00110.
4. D-glycero-alpha-D-manno-Heptose 1-phosphate => GDP-D-glycero-alpha-D-manno-heptose. Reaction R09772.

UDP-GalNAcA biosynthesis, UDP-GlcNAc => UDP-GalNAcA (module M01036, partly present):
1. UDP-N-acetyl-alpha-D-glucosamine => UDP-N-acetyl-2-amino-2-deoxy-D-glucuronate. UDP-N-acetyl-alpha-D-glucosamine + 2 NAD+ + H2O <=> UDP-N-acetyl-2-amino-2-deoxy-D-glucuronate + 2 NADH + 2 H+ (R00421, EC 1.1.1.136). Catalysed by UDP-N-acetyl-D-glucosamine/UDP-N-acetyl-D-galactosamine dehydrogenase: tviB (ENC22_18060).
2. UDP-N-acetyl-2-amino-2-deoxy-D-glucuronate <=> UDP-N-acetyl-D-galactosaminuronic acid. Reaction R08706.
3. From the substrate of step 1: UDP-N-acetyl-alpha-D-glucosamine => UDP-N-acetyl-D-galactosamine. Reaction R00418.
4. UDP-N-acetyl-D-galactosamine => UDP-N-acetyl-D-galactosaminuronic acid. UDP-N-acetyl-D-galactosamine + 2 NAD+ + H2O <=> UDP-N-acetyl-D-galactosaminuronic acid + 2 NADH + 2 H+ (R06894, EC 1.1.1.-). Catalysed by UDP-N-acetyl-D-glucosamine/UDP-N-acetyl-D-galactosamine dehydrogenase: tviB.

Further reactions:
* UDP-glucose => UDP-glucuronate. UDP-glucose + H2O + 2 NAD+ <=> UDP-glucuronate + 2 NADH + 2 H+ (R00286, EC 1.1.1.22). Catalysed by UDPglucose 6-dehydrogenase: ENC22_08200, ENC22_09400.
* UDP-2-acetamido-2-deoxy-alpha-D-ribo-hex-3-uluronate => UDP-2-acetamido-3-amino-2,3-dideoxy-alpha-D-glucuronate. UDP-2-acetamido-2-deoxy-alpha-D-ribo-hex-3-uluronate + L-Glutamate <=> UDP-2-acetamido-3-amino-2,3-dideoxy-alpha-D-glucuronate + 2-Oxoglutarate (R10141, EC 2.6.1.98). Catalysed by UDP-2-acetamido-2-deoxy-ribo-hexuluronate aminotransferase: ENC22_10785.
* D-Arabinose 5-phosphate => 3-Deoxy-D-manno-octulosonate 8-phosphate. 3-Deoxy-D-manno-octulosonate 8-phosphate + Orthophosphate <=> Phosphoenolpyruvate + D-Arabinose 5-phosphate + H2O (R03254, EC 2.5.1.55). Catalysed by 2-dehydro-3-deoxyphosphooctonate aldolase (KDO 8-P synthase): kdsA (ENC22_21455).
* GDP-mannose => GDP-4-dehydro-6-deoxy-D-mannose. GDP-mannose <=> GDP-4-dehydro-6-deoxy-D-mannose + H2O (R00888, EC 4.2.1.47). Catalysed by GDPmannose 4,6-dehydratase: gmd (ENC22_10935).
* N,N'-Diacetyllegionaminate => CMP-N,N'-diacetyllegionaminate. CTP + N,N'-Diacetyllegionaminate <=> CMP-N,N'-diacetyllegionaminate + Diphosphate (R10182, EC 2.7.7.82). Catalysed by CMP-N,N'-diacetyllegionaminic acid synthase: ENC22_10840.
* D-Glucose 1-phosphate <=> UDP-glucose. UTP + D-Glucose 1-phosphate <=> Diphosphate + UDP-glucose (R00289, EC 2.7.7.9). Catalysed by UTP--glucose-1-phosphate uridylyltransferase: galU (ENC22_08405).
* N-Acetyl-alpha-D-glucosamine 1-phosphate => UDP-N-acetyl-alpha-D-glucosamine. UTP + N-Acetyl-alpha-D-glucosamine 1-phosphate <=> Diphosphate + UDP-N-acetyl-alpha-D-glucosamine (R00416, EC 2.7.7.23). Catalysed by bifunctional UDP-N-acetylglucosamine pyrophosphorylase / glucosamine-1-phosphate N-acetyltransferase: glmU (ENC22_30735).

Modules complete in this genome:
* CMP-KDO biosynthesis, ribulose-5P => CMP-KDO (M00063)
